One subsystem of EMBL GEMs Filimonas lacunae DSM 21054, a genome-scale metabolic model of Filimonas lacunae DSM 21054: 61 reactions and 33 genes.
The model file names no subsystems; reactions are grouped by the subsystem or pathway that their identifiers have in BiGG, VMH, KEGG or MetaCyc, so a group may be only a fragment of its pathway.

1. 2 Phosphoglycolate transport inout via proton symport
   H+ [extracellular space] + 2-Phosphoglycolate [extracellular space] <=> 2-Phosphoglycolate [cytosol] + H+ [cytosol]

2. Acetoin transport via ABC system
   ATP [cytosol] + H2O [cytosol] + R Acetoin [extracellular space] => ADP [cytosol] + H+ [cytosol] + Phosphate [cytosol] + R Acetoin [cytosol]

3. Adenosine transport in via proton symport
   Adenosine [extracellular space] + H+ [extracellular space] => Adenosine [cytosol] + H+ [cytosol]
   Genes: WP_076381348.1

4. L-arabinose transport via proton symport
   L-Arabinose [extracellular space] + H+ [extracellular space] <=> L-Arabinose [cytosol] + H+ [cytosol]
   Genes: WP_076377906.1

5. L aspartate reversible transport via proton symport
   L-Aspartate [extracellular space] + H+ [extracellular space] <=> L-Aspartate [cytosol] + H+ [cytosol]
   Genes: WP_076380525.1

6. Calcium efflux  via ABC system, EC 3.6.3, 3.6.3.8
   ATP [cytosol] + Calcium [cytosol] + H2O [cytosol] => ADP [cytosol] + H+ [cytosol] + Phosphate [cytosol] + Calcium [extracellular space]
   Genes: WP_076378286.1

7. Calcium transport inout via proton antiporter
   Calcium [cytosol] + H+ [extracellular space] <=> H+ [cytosol] + Calcium [extracellular space]

8. Cadminum transport out via antiport
   Cadmium [cytosol] + H+ [extracellular space] + Potassium [extracellular space] => H+ [cytosol] + Potassium [cytosol] + Cadmium [extracellular space]

9. Choline transport via ABC system
   ATP [cytosol] + H2O [cytosol] + Choline [extracellular space] => ADP [cytosol] + Choline [cytosol] + H+ [cytosol] + Phosphate [cytosol]
   Genes: WP_076380638.1 and WP_076380639.1

10. Cobalt (Co+2) transport via diffusion (extracellular to cytoplasm)
   Co2+ [cytosol] <=> Co2+ [extracellular space]
   Genes: WP_076376555.1

11. L-carnitine transport via ABC system
   ATP [cytosol] + H2O [cytosol] + L-Carnitine [extracellular space] => ADP [cytosol] + L-Carnitine [cytosol] + H+ [cytosol] + Phosphate [cytosol]
   Genes: WP_076380638.1 and WP_076380639.1

12. Copper export via ATPase, EC 3.6.3.4
   ATP [cytosol] + Cu2+ [cytosol] + H2O [cytosol] => ADP [cytosol] + H+ [cytosol] + Phosphate [cytosol] + Cu2+ [extracellular space]
   Genes: WP_076379779.1

13. Cytidine transport in via proton symport
   Cytidine [extracellular space] + H+ [extracellular space] => Cytidine [cytosol] + H+ [cytosol]
   Genes: WP_076381348.1

14. Diacetyl transport out via proton antiport
   H+ [extracellular space] + Diacetyl [cytosol] => H+ [cytosol] + Diacetyl [extracellular space]

15. Dodecanoate transport via proton symport
   Dodecanoate (n-C12:0) [periplasm] + H+ [periplasm] => Dodecanoate (n-C12:0) [cytosol] + H+ [cytosol]

16. Dextrin transport in via proton symport
   H+ [extracellular space] + Dextrin [extracellular space] => H+ [cytosol] + Dextrin [cytosol]

17. Ethanolamine transport inout via proton symport
   Ethanolamine [extracellular space] + H+ [extracellular space] => Ethanolamine [cytosol] + H+ [cytosol]
   Genes: WP_076380633.1

18. Iron (II) transport via ABC system
   ATP [cytosol] + H2O [cytosol] + Fe2+ [extracellular space] => ADP [cytosol] + Fe2+ [cytosol] + H+ [cytosol] + Phosphate [cytosol]
   Genes: WP_076375853.1 or WP_076376414.1 or (WP_076376414.1 and WP_076376535.1)

19. Iron  III  dicitrate transport via ABC system
   ATP [cytosol] + H2O [cytosol] + 2 Citrate [extracellular space] + Fe3+ [extracellular space] => ADP [cytosol] + 2 Citrate [cytosol] + Fe3+ [cytosol] + H+ [cytosol] + Phosphate [cytosol]

20. Folate transport via proton simport
   H+ [extracellular space] + Folate [extracellular space] <=> H+ [cytosol] + Folate [cytosol]

21. Formate transport in via proton symport
   Formate [extracellular space] + H+ [extracellular space] => Formate [cytosol] + H+ [cytosol]
   Genes: WP_076381377.1

22. Fumarate reversible transport via symport
   Fumarate [extracellular space] + H+ [extracellular space] <=> Fumarate [cytosol] + H+ [cytosol]
   Genes: WP_076380081.1

23. D galactose transport in via proton symport
   D-Galactose [extracellular space] + H+ [extracellular space] => D-Galactose [cytosol] + H+ [cytosol]
   Genes: WP_076379258.1 or WP_084206494.1

24. D-galacturonate transport via proton symport, reversible
   D-Galacturonate [extracellular space] + H+ [extracellular space] <=> D-Galacturonate [cytosol] + H+ [cytosol]
   Genes: WP_076381832.1

25. D gluconate transport via proton symport
   H+ [extracellular space] + D Gluconate [extracellular space] => H+ [cytosol] + D Gluconate [cytosol]

26. D-gluconate transport via proton symport, reversible
   D-Gluconate [extracellular space] + H+ [extracellular space] <=> D-Gluconate [cytosol] + H+ [cytosol]
   Genes: WP_076382686.1

27. D-glucuronate transport via proton symport, reversible
   D-Glucuronate [extracellular space] + H+ [extracellular space] <=> D-Glucuronate [cytosol] + H+ [cytosol]
   Genes: WP_076381832.1

28. Glucan transport via ATP transporter
   ATP [cytosol] + H2O [cytosol] + Beta-1,3/1,4-glucan (Barley, n=6, Glc beta1->3,4 Glc) [extracellular space] => ADP [cytosol] + H+ [cytosol] + Phosphate [cytosol] + Beta-1,3/1,4-glucan (Barley, n=6, Glc beta1->3,4 Glc) [cytosol]

29. Glucan transport via ATP transporter
   ATP [cytosol] + H2O [cytosol] + Beta-1,3/1,4-glucan (Barley, n=4, Glc beta1->3,4 Glc) [extracellular space] => ADP [cytosol] + H+ [cytosol] + Phosphate [cytosol] + Beta-1,3/1,4-glucan (Barley, n=4, Glc beta1->3,4 Glc) [cytosol]

30. L glutamate transport via proton symport  reversible
   L-Glutamate [extracellular space] + H+ [extracellular space] <=> L-Glutamate [cytosol] + H+ [cytosol]
   Genes: WP_076374595.1 or WP_076380525.1

31. Na+/glutamate symport
   L-Glutamate [extracellular space] + Sodium [extracellular space] => L-Glutamate [cytosol] + Sodium [cytosol]
   Genes: WP_076374595.1

32. Glycine betaine transport via ABC system
   ATP [cytosol] + H2O [cytosol] + Glycine betaine [extracellular space] => ADP [cytosol] + Glycine betaine [cytosol] + H+ [cytosol] + Phosphate [cytosol]
   Genes: WP_076380638.1 and WP_076380639.1

33. Glycine betaine transport via proton symport, reversible
   Glycine betaine [extracellular space] + H+ [extracellular space] <=> Glycine betaine [cytosol] + H+ [cytosol]

34. Glycerol-3-phosphate : phosphate antiporter
   Phosphate [cytosol] + Glycerol 3-phosphate [extracellular space] => Glycerol 3-phosphate [cytosol] + Phosphate [extracellular space]
   Genes: WP_084206281.1

35. Glycerol transport via uniport (facilitated diffusion)
   Glycerol [extracellular space] => Glycerol [cytosol]
   Genes: WP_076379956.1

36. Hexadecanoate transport via proton symport
   H+ [periplasm] + Hexadecanoate (n-C16:0) [periplasm] => H+ [cytosol] + Hexadecanoate (n-C16:0) [cytosol]
   Genes: WP_084206093.1

37. Inositol transport in via proton symport
   H+ [extracellular space] + Myo-Inositol [extracellular space] <=> H+ [cytosol] + Myo-Inositol [cytosol]

38. Potassium ABC transporter, EC 3.6.3.12
   ATP [cytosol] + H2O [cytosol] + Potassium [extracellular space] => ADP [cytosol] + H+ [cytosol] + Potassium [cytosol] + Phosphate [cytosol]
   Genes: WP_076377718.1 and WP_076377720.1 and WP_076377722.1

39. Lactose transport via PEP:Pyr PTS
   Phosphoenolpyruvate [cytosol] + Lactose [extracellular space] => Pyruvate [cytosol] + Lactose-6-phosphate [cytosol]

40. Laminoribiose transport via ABC-transporter
   ATP [cytosol] + H2O [cytosol] + Laminaribiose [extracellular space] => ADP [cytosol] + H+ [cytosol] + Phosphate [cytosol] + Laminaribiose [cytosol]

41. L malate reversible transport via proton symport
   H+ [extracellular space] + L-Malate [extracellular space] <=> H+ [cytosol] + L-Malate [cytosol]
   Genes: WP_076380081.1

42. Mannotetraose transport via ABC transporter
   ATP [cytosol] + H2O [cytosol] + Mannotetraose [extracellular space] => ADP [cytosol] + H+ [cytosol] + Phosphate [cytosol] + Mannotetraose [cytosol]

43. Magnesium transport via ABC system, EC 3.6.3.2
   ATP [cytosol] + H2O [cytosol] + Magnesium [extracellular space] => ADP [cytosol] + H+ [cytosol] + Magnesium [cytosol] + Phosphate [cytosol]
   Genes: WP_076377776.1 or WP_076378286.1

44. Magnesium transport in/out via permease (no H+)
   Magnesium [extracellular space] => Magnesium [cytosol]
   Genes: WP_076376555.1 or WP_076381321.1 or WP_076382147.1

45. Manganese transport in via proton symport
   H+ [extracellular space] + Mn2+ [extracellular space] => H+ [cytosol] + Mn2+ [cytosol]
   Genes: WP_076382168.1

46. Sodium proton antiporter (H:NA is 2)
   Sodium [cytosol] + 2 H+ [extracellular space] => 2 H+ [cytosol] + Sodium [extracellular space]
   Genes: WP_076382807.1

47. Nickel transport via ABC system, EC 3.6.3.24
   ATP [cytosol] + H2O [cytosol] + Nickel [extracellular space] => ADP [cytosol] + H+ [cytosol] + Nickel [cytosol] + Phosphate [cytosol]

48. Nitrate transport in via proton symport
   H+ [extracellular space] + Nitrate [extracellular space] => H+ [cytosol] + Nitrate [cytosol]

49. Octadecanoate transport via proton symport
   H+ [periplasm] + Octadecanoate (n-C18:0) [periplasm] => H+ [cytosol] + Octadecanoate (n-C18:0) [cytosol]

50. Octadecenoate transport via proton symport
   H+ [periplasm] + Octadecenoate (n-C18:1) [periplasm] => H+ [cytosol] + Octadecenoate (n-C18:1) [cytosol]

51. Inorganic diphosphatase (sodium translocation)
   H2O [cytosol] + Sodium [cytosol] + Diphosphate [cytosol] => H+ [cytosol] + 2 Phosphate [cytosol] + Sodium [extracellular space]
   Genes: WP_076380499.1

52. L-proline transport via ABC system
   ATP [cytosol] + H2O [cytosol] + L-Proline [extracellular space] => ADP [cytosol] + H+ [cytosol] + Phosphate [cytosol] + L-Proline [cytosol]
   Genes: WP_076380638.1 and WP_076380639.1

53. Sulfate transport in via proton symport
   H+ [extracellular space] + Sulfate [extracellular space] => H+ [cytosol] + Sulfate [cytosol]
   Genes: WP_076382146.1 or WP_084206068.1

54. Spermidine transport via ABC system, EC 3.6.3.31
   ATP [cytosol] + H2O [cytosol] + Spermidine [extracellular space] => ADP [cytosol] + H+ [cytosol] + Phosphate [cytosol] + Spermidine [cytosol]

55. Sulfur diffusion
   Sulfur [extracellular space] <=> Sulfur [cytosol]
   Genes: none (spontaneous)

56. Thymidine transport in via proton symport
   H+ [extracellular space] + Thymidine [extracellular space] => H+ [cytosol] + Thymidine [cytosol]
   Genes: WP_076381348.1

57. Tetradecanoate transport via proton symport
   H+ [periplasm] + Tetradecanoate (n-C14:0) [periplasm] => H+ [cytosol] + Tetradecanoate (n-C14:0) [cytosol]

58. Xylotriose ABC transport
   ATP [cytosol] + H2O [cytosol] + Xylotriose [extracellular space] => ADP [cytosol] + H+ [cytosol] + Phosphate [cytosol] + Xylotriose [cytosol]

59. Oligo-xylan ABC transport
   ATP [cytosol] + H2O [cytosol] + Xylan (4 backbone units, 1 glcur side chain) [extracellular space] => ADP [cytosol] + H+ [cytosol] + Phosphate [cytosol] + Xylan (4 backbone units, 1 glcur side chain) [cytosol]

60. Xylobiose ABC transport
   ATP [cytosol] + H2O [cytosol] + Xylobiose [extracellular space] => ADP [cytosol] + H+ [cytosol] + Phosphate [cytosol] + Xylobiose [cytosol]

61. Zinc transport via ABC system, EC 3.6.3.5
   ATP [cytosol] + H2O [cytosol] + Zinc [extracellular space] => ADP [cytosol] + H+ [cytosol] + Phosphate [cytosol] + Zinc [cytosol]

Genes: WP_076381348.1, WP_076377906.1, WP_076380525.1, WP_076378286.1, WP_076380638.1, WP_076380639.1, WP_076376555.1, WP_076379779.1, WP_076380633.1, WP_076375853.1, WP_076376414.1, WP_076376535.1, WP_076381377.1, WP_076380081.1, WP_076379258.1, WP_084206494.1, WP_076381832.1, WP_076382686.1, WP_076374595.1, WP_084206281.1, WP_076379956.1, WP_084206093.1, WP_076377718.1, WP_076377720.1, WP_076377722.1, WP_076377776.1, WP_076381321.1, WP_076382147.1, WP_076382168.1, WP_076382807.1, WP_076380499.1, WP_076382146.1, WP_084206068.1

Subsystem: Transport